Organism: Mesorhizobium australicum. Proteins placed by automatic annotation (unreviewed entries).

Sub-pathway: L-leucine from 3-methyl-2-oxobutanoate
Step 1 of 4: 2-isopropylmalate synthase (EC 2.3.3.13). Genes: leuA (SAMN02982922_4375, A0A1X7PIS1)
  3-methyl-2-oxobutanoate + acetyl-CoA + H2O = (2S)-2-isopropylmalate + CoA + H(+) [RHEA:21524]
Step 2 of 4: 3-isopropylmalate dehydratase (EC 4.2.1.33). Genes: leuD (SAMN02982922_0559, A0A1X7MRT4), leuC (SAMN02982922_5763, A0A1X7Q0U0)
  (2R,3S)-3-isopropylmalate = (2S)-2-isopropylmalate [RHEA:32287]
Step 3 of 4: 3-isopropylmalate dehydrogenase (EC 1.1.1.85). Genes: leuB (SAMN02982922_0556, A0A1X7MT81)
  (2R,3S)-3-isopropylmalate + NAD(+) = 4-methyl-2-oxopentanoate + CO2 + NADH [RHEA:32271]
Step 4 of 4: branched-chain-amino-acid transaminase (EC 2.6.1.42). Genes: ilvE (SAMN02982922_4313, A0A1X7PJE1)
  L-isoleucine + 2-oxoglutarate = (S)-3-methyl-2-oxopentanoate + L-glutamate [RHEA:24801]
  L-valine + 2-oxoglutarate = 3-methyl-2-oxobutanoate + L-glutamate [RHEA:24813]
  L-leucine + 2-oxoglutarate = 4-methyl-2-oxopentanoate + L-glutamate [RHEA:18321]

Pathway: L-leucine biosynthesis (amino-acid biosynthesis) in Mesorhizobium australicum.
